1,4-dihydroxy-2-naphthoate biosynthesis in Lactococcus termiticola

Class: Quinol/quinone metabolism. Proteins placed by automatic annotation (unreviewed entries).

Sub-pathway: 1,4-dihydroxy-2-naphthoate from chorismate
Step 2 of 7: 2-succinyl-5-enolpyruvyl-6-hydroxy-3-cyclohexene-1-carboxylic-acid synthase (EC 2.2.1.9). Genes: menD (NtB2_00533, A0A2R5HJI2)
  isochorismate + 2-oxoglutarate + H(+) = 5-enolpyruvoyl-6-hydroxy-2-succinyl-cyclohex-3-ene-1-carboxylate + CO2 [RHEA:25593]
Step 6 of 7: 1,4-dihydroxy-2-naphthoyl-CoA synthase (EC 4.1.3.36). Genes: menB (NtB2_00538, A0A2R5HF05)
  2-succinylbenzoyl-CoA + H(+) = 1,4-dihydroxy-2-naphthoyl-CoA + H2O [RHEA:26562]

Not placed at a step:
Other members. Genes: rspA (NtB2_00540, A0A2R5HIZ8)
